A/V-type ATP synthase in Halobiforma lacisalsi AJ5

Genome GCF_000226975.2 (Euryarchaeota); 8 of 8 orthologous groups present.

- NtpA, Archaeal/vacuolar-type H+-ATPase catalytic subunit A/Vma1 (COG1155; EC 7.1.2.2): CHINAEXTREME_RS06540 (WP_007139781.1, 587 aa)
  ATP + H2O + 4 H(+)(in) = ADP + phosphate + 5 H(+)(out)
- NtpB, Archaeal/vacuolar-type H+-ATPase subunit B/Vma2 (COG1156; EC 7.1.2.2): CHINAEXTREME_RS06535 (WP_007139782.1, 476 aa)
  ATP + H2O + 4 H(+)(in) = ADP + phosphate + 5 H(+)(out)
- NtpI, Archaeal/vacuolar-type H+-ATPase subunit I/STV1 (COG1269; EC 7.1.2.2): CHINAEXTREME_RS06565 (WP_238593364.1, 761 aa)
  ATP + H2O + 4 H(+)(in) = ADP + phosphate + 5 H(+)(out)
- NtpE, Archaeal/vacuolar-type H+-ATPase subunit E/Vma4 (COG1390; EC 7.1.2.2): CHINAEXTREME_RS06555 (WP_007139778.1, 195 aa)
  ATP + H2O + 4 H(+)(in) = ADP + phosphate + 5 H(+)(out)
- NtpD, Archaeal/vacuolar-type H+-ATPase subunit D/Vma8 (COG1394; EC 7.1.2.2): CHINAEXTREME_RS06520 (WP_029601497.1, 250 aa)
  ATP + H2O + 4 H(+)(in) = ADP + phosphate + 5 H(+)(out)
- NtpF, Archaeal/vacuolar-type H+-ATPase subunit F/Vma7 (COG1436; EC 7.1.2.2): CHINAEXTREME_RS06545 (WP_007139780.1, 111 aa)
  ATP + H2O + 4 H(+)(in) = ADP + phosphate + 5 H(+)(out)
- NtpC, Archaeal/vacuolar-type H+-ATPase subunit C/Vma6 (COG1527; EC 7.1.2.2): CHINAEXTREME_RS06550 (WP_007139779.1, 366 aa)
  ATP + H2O + 4 H(+)(in) = ADP + phosphate + 5 H(+)(out)
- NtpH, Archaeal/vacuolar-type H+-ATPase subunit H (COG2811; EC 7.1.2.2): CHINAEXTREME_RS06570 (WP_007139775.1, 110 aa)
  ATP + H2O + 4 H(+)(in) = ADP + phosphate + 5 H(+)(out)
